Transport, Outer Membrane in Gallionella capsiferriformans ES 2
Subsystem of EMBL GEMs Gallionella capsiferriformans ES 2, a genome-scale metabolic model of Gallionella capsiferriformans ES 2. It holds 13 reactions and 5 genes.
The model file names no subsystems; reactions are grouped by the subsystem or pathway that their identifiers have in BiGG, VMH, KEGG or MetaCyc, so a group may be only a fragment of its pathway.

1. 3-methylbutanoic acid transport via diffusion (extracellular to periplasm) (3MBtex)
   3-Methylbutanoic acid [extracellular space] ⇌ 3-Methylbutanoic acid [periplasm]
   Genes: WP_013293224.1

2. Coprogen transport via ton system (extracellular) (CPGNtonex)
   Coprogen [extracellular space] + H+ [periplasm] → H+ [cytosol] + Coprogen [periplasm]

3. Cromate transport via diffusion (extracellular to periplasm) (CRO4tex)
   Chromate [extracellular space] ⇌ Chromate [periplasm]
   Genes: WP_013293224.1

4. Fe-enterobactin transport via ton system (extracellular) (FEENTERtonex)
   Fe-enterobactin [extracellular space] + H+ [periplasm] → H+ [cytosol] + Fe-enterobactin [periplasm]

5. Guanine transport via diffusion (extracellular to periplasm) (GUAtex)
   Guanine [extracellular space] ⇌ Guanine [periplasm]
   Genes: WP_013293224.1

6. 4-hydroxyphenylacetate transport via diffusion (extracellular to periplasm) (HPAtex)
   4-Hydroxyphenylacetate [extracellular space] ⇌ 4-Hydroxyphenylacetate [periplasm]

7. Oxalate:Formate antiporter (extracellular to periplasm) (OXFOtex)
   Oxalate [extracellular space] ⇌ Oxalate [periplasm]
   Genes: WP_013293224.1

8. Protoheme transport irreversible out via diffusion (periplasm to extracellular) (PHEMEtiex)
   Protoheme [periplasm] → Protoheme [extracellular space]

9. Toluene  outer membrane porin transport (TOLtex)
   Toluene [extracellular space] ⇌ Toluene [periplasm]
   Genes: WP_013293224.1

10. Novobiocin transport via diffusion (extracellular to periplasm) (NOVBCNtex)
   Novobiocin [extracellular space] ⇌ Novobiocin [periplasm]
   Genes: none (spontaneous)

11. Novobiocin transport via TolC system (NOVBCNtpp)
   H+ [periplasm] + Novobiocin [periplasm] → H+ [cytosol] + Novobiocin [extracellular space]
   Genes: (WP_013294403.1 and WP_013294781.1 and WP_013294782.1) or (WP_013294746.1 and WP_013294781.1 and WP_013294782.1)

12. Rifampin transport via diffusion (extracellular to periplasm) (RFAMPtex)
   Rifampin [extracellular space] ⇌ Rifampin [periplasm]
   Genes: none (spontaneous)

13. Rifampin transport via TolC system (RFAMPtpp)
   H+ [periplasm] + Rifampin [periplasm] → H+ [cytosol] + Rifampin [extracellular space]
   Genes: (WP_013294403.1 and WP_013294781.1 and WP_013294782.1) or (WP_013294746.1 and WP_013294781.1 and WP_013294782.1)

Genes: WP_013293224.1, WP_013294403.1, WP_013294781.1, WP_013294782.1, WP_013294746.1